Urea cycle in Yersinia rohdei ATCC 43380
Subsystem of AGORA2 Yersinia rohdei ATCC 43380, a genome-scale metabolic model of Yersinia rohdei ATCC 43380, version 2.01. It holds 8 reactions and 11 genes.

reaction | equation | compartment | EC | gene rule | PMID
N-acetylglutamate synthase | Acetyl-CoA + L-glutamate -> N-acetyl-L-glutamate(2-) + Coenzyme A + proton | cytosol | 2.3.1.1 | 527004.3.2234_1.peg | -
Acetylornithine deacetylase, reversible | N(2)-acetyl-L-ornithine + Water <-> Acetate + Ornithine | cytosol | 3.5.1.14, 3.5.1.16 | 527004.3.1864_8.peg or 527004.3.2294_10.peg | -
L Citrulline N5 carbamoyldihydrolase | L-citrulline + Water + 2 proton <-> Carbon dioxide + Ammonium + Ornithine | cytosol | - | g.2092.peg.1012 or g.2092.peg.1399 | -
ornithine carbamoyltransferase | Carbamoyl phosphate + Ornithine <-> L-citrulline + proton + hydrogenphosphate | cytosol | 2.1.3.3 | 527004.3.875_21.peg | -
Ornithine Decarboxylase | proton + Ornithine -> Carbon dioxide + Putrescine | cytosol | 4.1.1.17 | (g.2092.peg.2759 or g.2092.peg.3203) or g.2092.peg.1732 | -
Spermidine Synthase | S-Adenosylmethioninamine + Putrescine -> 5-Methylthioadenosine + proton + Spermidine | cytosol | 2.5.1.16 | g.2092.peg.436 | -
N-acetyl-g-glutamyl-phosphate reductase | 2-acetamido-5-oxopentanoate + Nicotinamide adenine dinucleotide phosphate + hydrogenphosphate <-> N-acetyl-L-gamma-glutamyl phosphate(3-) + proton + Nicotinamide adenine dinucleotide phosphate - reduced | cytosol | 1.2.1.38 | 527004.3.1603_5.peg | -
L-Glutamate 5-Semialdehyde Dehydratase (Spontaneous) | L-Glutamate 5-semialdehyde -> 1-Pyrroline-5-carboxylate + Water + proton | cytosol | - | - | -